MapMan bin: Chromatin organisation > post-translational histone modification > histone acetylation > NuA4 histone acetyltransferase complex
Species: Daucus carota
Database: MapMan bin assignment (PLAZA 5.0)
Identifier: 12.3.1.1
Parent bin: Chromatin organisation > post-translational histone modification > histone acetylation
Child terms with annotated genes: Chromatin organisation > post-translational histone modification > histone acetylation > NuA4 histone acetyltransferase complex > Piccolo module (5); Chromatin organisation > post-translational histone modification > histone acetylation > NuA4 histone acetyltransferase complex > assembly platform (5); Chromatin organisation > post-translational histone modification > histone acetylation > NuA4 histone acetyltransferase complex > TINTIN module (2); Chromatin organisation > post-translational histone modification > histone acetylation > NuA4 histone acetyltransferase complex > helicase component RVB (2); Chromatin organisation > post-translational histone modification > histone acetylation > NuA4 histone acetyltransferase complex > module shared with NuA4/SWR1 complexes (3)

Chromatin organisation > post-translational histone modification > histone acetylation > NuA4 histone acetyltransferase complex > Piccolo module (5):
DCAR_009678 DCAR_013691 DCAR_014281 DCAR_016869 DCAR_022329

Chromatin organisation > post-translational histone modification > histone acetylation > NuA4 histone acetyltransferase complex > assembly platform (5):
- DCAR_018575
- DCAR_012652
- DCAR_025997
- DCAR_012651
- DCAR_000525

Chromatin organisation > post-translational histone modification > histone acetylation > NuA4 histone acetyltransferase complex > TINTIN module (2):
DCAR_010851, DCAR_007189

Chromatin organisation > post-translational histone modification > histone acetylation > NuA4 histone acetyltransferase complex > helicase component RVB (2):
- DCAR_025814
- DCAR_006059

Chromatin organisation > post-translational histone modification > histone acetylation > NuA4 histone acetyltransferase complex > module shared with NuA4/SWR1 complexes (3):
- DCAR_011346
- DCAR_016614
- DCAR_018267
